AGORA2 Bifidobacterium pseudocatenulatum ERR1204070: Nucleotide salvage pathway
Organism: Bifidobacterium pseudocatenulatum ERR1204070
4 reactions and 3 genes.

1. Adenine Phosphoribosyltransferase (ADPT), EC 2.4.2.7, 2.4.2.8
   Adenine + 5-Phospho-alpha-D-ribose 1-diphosphate → AMP + Diphosphate  (cytosol)
   Genes: ERR1204070.contigs.RAST.CDS.1630

2. Guanine Phosphoribosyltransferase (GUAPRT), EC 2.4.2.22, 2.4.2.7, 2.4.2.8
   Guanine + 5-Phospho-alpha-D-ribose 1-diphosphate → GMP + Diphosphate  (cytosol)
   Genes: ERR1204070.contigs.RAST.CDS.822

3. Hypoxanthine Phosphoribosyltransferase (Hypoxanthine) (HXPRT), EC 2.4.2.8
   Hypoxanthine + 5-Phospho-alpha-D-ribose 1-diphosphate → IMP + Diphosphate  (cytosol)
   Genes: ERR1204070.contigs.RAST.CDS.822

4. uracil phosphoribosyltransferase (UPPRT), EC 2.4.2.9
   5-Phospho-alpha-D-ribose 1-diphosphate + uracil → Diphosphate + UMP  (cytosol)
   Genes: ERR1204070.contigs.RAST.CDS.1145 and unknown gene